A KEGG organism pathway
Organism: Corynebacterium resistens (Prokaryotes > Bacteria > Actinomycetota > Corynebacterium)
Derived from the reference map by orthology, which does not show that the pathway is active here.

## Reactions
* L-Glutamate => L-Glutamyl 5-phosphate. ATP + L-Glutamate <=> ADP + L-Glutamyl 5-phosphate (R00239, EC 2.7.2.11). Catalysed by glutamate 5-kinase: proB (CRES_0643).
* L-Glutamyl 5-phosphate => L-Glutamate 5-semialdehyde. L-Glutamate 5-semialdehyde + Orthophosphate + NADP+ <=> L-Glutamyl 5-phosphate + NADPH + H+ (R03313, EC 1.2.1.41). Catalysed by glutamate-5-semialdehyde dehydrogenase: proA (CRES_0644).

Name of this pathway: Carbapenem biosynthesis - Corynebacterium resistens
KEGG pathway crd00332
Class: Metabolism > Biosynthesis of other secondary metabolites
